AGORA2 Dechlorosoma suillum PS: Arginine and proline metabolism
Organism: Dechlorosoma suillum PS
13 reactions and 20 genes.

- 5-Deoxyadenosine + Water => 5-deoxyribose + Adenine in the cytosol. 5-deoxyadenosine nuclosidase, no gene assigned.
- N(2)-acetyl-L-ornithine + 2-Oxoglutarate <=> 2-acetamido-5-oxopentanoate + L-glutamate in the cytosol. acetylornithine transaminase (EC 2.6.1.11), encoded by DSUI_RS00115 or DSUI_RS15935. MetaNetX MNXR30610.
- ATP + L-glutamate => ADP + L-Glutamate 5-phosphate in the cytosol. glutamate 5-kinase (EC 2.7.2.11), encoded by DSUI_RS00780. MetaNetX MNXR32778.
- L-Glutamate 5-phosphate + proton + Nicotinamide adenine dinucleotide phosphate - reduced <=> L-Glutamate 5-semialdehyde + Nicotinamide adenine dinucleotide phosphate + hydrogenphosphate in the cytosol. Glutamate-5-semialdehyde dehydrogenase, reversible (EC 1.2.1.41), encoded by DSUI_RS05910. MetaNetX MNXR2454.
- N(2)-acetyl-L-ornithine + L-glutamate <=> N-acetyl-L-glutamate(2-) + Ornithine in the cytosol. ornithine transacetylase (EC 2.3.1.35), encoded by DSUI_RS01075. MetaNetX MNXR32051.
- N-acetyl-L-glutamate(2-) + ATP => N-acetyl-L-gamma-glutamyl phosphate(3-) + ADP in the cytosol. acetylglutamate kinase (EC 2.7.2.8), encoded by DSUI_RS06370. MetaNetX MNXR382.
- Ornithine => Ammonium + L-proline in the cytosol. ornithine cyclodeaminase (EC 4.3.1.12), encoded by DSUI_RS07060. MetaNetX MNXR83536.
- Nicotinamide adenine dinucleotide phosphate + L-proline <=> 1-Pyrroline-5-carboxylate + 2 proton + Nicotinamide adenine dinucleotide phosphate - reduced in the cytosol. L-ProlineNADP+ 5-oxidoreductase (EC 1.5.1.2), encoded by DSUI_RS02920. MetaNetX MNXR7299.
- Nicotinamide adenine dinucleotide + L-proline => 1-Pyrroline-5-carboxylate + 2 proton + Nicotinamide adenine dinucleotide - reduced in the cytosol. L-ProlineNAD+ 5-Oxidoreductase (EC 1.5.1.2, 1.5.99.8), encoded by DSUI_RS02920. Rhea 14108; KEGG R01248; MetaNetX MNXR102303.
- L-arginine + proton => agmatinium(2+) + Carbon dioxide in the cytosol. arginine decarboxylase (EC 4.1.1.19), encoded by DSUI_RS06035. MetaNetX MNXR778.
- 2-Oxoglutarate + erythro-4-hydroxy-L-glutamate(1-) => 4-hydroxy-2-oxoglutarate(2-) + L-glutamate in the cytosol. L-Erythro-4-Hydroxyglutamate:2-Oxoglutarate Aminotransferase (EC 2.6.1.1), encoded by DSUI_RS04270 or DSUI_RS02015 or DSUI_RS06590 or DSUI_RS10125 or DSUI_RS10970 or DSUI_RS16550 or DSUI_RS14220 or DSUI_RS11010 or DSUI_RS00655. MetaNetX MNXR33771.
- 5-Methylthioadenosine + hydrogenphosphate => 5-Methylthio-5-deoxy-D-ribose 1-phosphate + Adenine in the cytosol. 5-Methylthioadenosine Phosphorylase (EC 2.4.2.28), encoded by DSUI_RS13205. Rhea 11855; KEGG R01402; MetaNetX MNXR101745.
- 5-Methylthio-5-deoxy-D-ribose 1-phosphate <=> 5-Methylthio-5-deoxy-D-ribulose 1-phosphate in the cytosol. 5-Methylthioribose-1-Phosphate Isomerase (EC 5.3.1.23), encoded by DSUI_RS16565. Rhea 19992; KEGG R04420; MetaNetX MNXR101759.

Genes: DSUI_RS06370, DSUI_RS00115, DSUI_RS15935, DSUI_RS06035, DSUI_RS04270, DSUI_RS02015, DSUI_RS06590, DSUI_RS10125, DSUI_RS10970, DSUI_RS16550, DSUI_RS14220, DSUI_RS11010, DSUI_RS00655, DSUI_RS05910, DSUI_RS00780, DSUI_RS13205, DSUI_RS16565, DSUI_RS07060, DSUI_RS01075, DSUI_RS02920